Organism: Dietzia timorensis ID05-A0528, genome GCF_001659785.1 (Actinomycetota); 1 of 2 orthologous groups of one pathway present.

- AsnB, Asparagine synthetase B (glutamine-hydrolyzing) (COG0367; EC 6.3.5.4): BJL86_RS06670 (WP_067473235.1, 642 aa), BJL86_RS16085 (WP_067475547.1, 612 aa)
  L-aspartate + L-glutamine + ATP + H2O = L-asparagine + L-glutamate + AMP + diphosphate + H(+)
Not found in this genome: AsnA (COG2502)

Pathway or system: Asparagine biosynthesis.
